Organism: Brevibacillus laterosporus. Proteins placed by automatic annotation (unreviewed entries).

Sub-pathway: sulfite from sulfate
Step 1 of 3: sulfate adenylyltransferase (EC 2.7.7.4). Genes: sat (EEL30_11785, A0A502HW36)
  sulfate + ATP + H(+) = adenosine 5'-phosphosulfate + diphosphate [RHEA:18133]

Pathway: hydrogen sulfide biosynthesis (sulfur metabolism) in Brevibacillus laterosporus.
